Pathway: Peroxisome - Sediminispirochaeta smaragdinae
KEGG pathway ssm04146
Organism: Sediminispirochaeta smaragdinae (Prokaryotes > Bacteria > Spirochaetota > Sediminispirochaeta)
Derived from the reference map by orthology, which does not show that the pathway is active here.
Class: Cellular Processes > Transport and catabolism

[Genes]
* Spirs_1501: AMP-dependent synthetase and ligase [K01897; EC 6.2.1.3]
* Spirs_2245: AMP-dependent synthetase and ligase [K01897; EC 6.2.1.3]
* Spirs_2267: AMP-dependent synthetase and ligase [K01897; EC 6.2.1.3]
* Spirs_2320: AMP-dependent synthetase and ligase [K01897; EC 6.2.1.3]
* Spirs_3134: AMP-dependent synthetase and ligase [K01897; EC 6.2.1.3]
* Spirs_3695: AMP-dependent synthetase and ligase [K01897; EC 6.2.1.3]
* Spirs_2856: isocitrate dehydrogenase, NADP-dependent [K00031; EC 1.1.1.42]
* Spirs_0665: Manganese/iron superoxide dismutase [K04564; EC 1.15.1.1]
